MapMan bin: Protein homeostasis > ubiquitin-proteasome system > ubiquitin-fold protein deconjugation > ubiquitin deconjugation > UBP deubiquitinase activities > deubiquitinase (UBP1-2)
Species: Calamus simplicifolius
Database: MapMan bin assignment (PLAZA 5.0)
Identifier: 19.2.3.1.1.1
Parent bin: Protein homeostasis > ubiquitin-proteasome system > ubiquitin-fold protein deconjugation > ubiquitin deconjugation > UBP deubiquitinase activities

Genes assigned to this bin (4):
CALSI_Maker00001883 CALSI_Maker00032682 CALSI_Maker00021948 CALSI_Maker00031563
